Pathway: Phosphotransferase system (PTS) - Sphaerobacter thermophilus
KEGG pathway sti02060
Organism: Sphaerobacter thermophilus (Prokaryotes > Bacteria > Thermomicrobiota > Sphaerobacter)
Derived from the reference map by orthology, which does not show that the pathway is active here.
Class: Environmental Information Processing > Membrane transport

The phosphoenolpyruvate (PEP)-dependent phosphotransferase system (PTS) is a major mechanism used by bacteria for uptake of carbohydrates, particularly hexoses, hexitols, and disaccharides, where the source of energy is from PEP. The PTS consists of two general components, enzyme I (EI) and histidine phosphocarrier protein (HPr), and of membrane-bound sugar specific permeases (enzymes II). Each enzyme II (EII) complex consists of one or two hydrophobic integral membrane domains (domains C and D) and two hydrophilic domains (domains A and B). EII complexes may exist as distinct proteins or as a single multidomain protein. The PTS catalyzes the uptake of carbohydrates and their conversion into their respective phosphoesters during transport. There are four successive phosphoryl transfers in the PTS. Initial autophosphorylation of EI, using PEP as a substrate, is followed by transfer of the phosphoryl group from EI to HPr. EIIA catalyzes the self-phosphoryl transfer from HPr after which the phosphoryl group is transferred to histidine or cysteine residues of EIIB. The sugar is transported through the membrane-bound EIIC and is phosphorylated by the appropriate sugar-specific EIIB.

## Interactions and regulation (reference wiring, genes placed by orthology)
- Sthe_3118 [ptsI] activates Sthe_3119 [ptsH] by phosphorylation.

## Genes
- Sthe_3118: phosphoenolpyruvate-protein phosphotransferase [K08483; EC 2.7.3.9]
- Sthe_3119: Phosphotransferase system, phosphocarrier protein HPr [K02784]
